Organism: Punica granatum
Source: MapMan bin assignment (PLAZA 5.0)

Genes assigned to this bin (1):
- PGR004G2663

MapMan bin: Protein translocation > nucleus > nucleocytoplasmic transport > cargo receptor activities > transport karyopherin (PLANTKAP)
Identifier: 23.5.1.2.16
Parent bin: Protein translocation > nucleus > nucleocytoplasmic transport > cargo receptor activities
